Photosynthesis > calvin cycle > ribulose-1,5-bisphosphat carboxylase/oxygenase (RuBisCo) activity > RuBisCo regulation > carboxy-D-arabinitol-1-phosphatase (CA1PP)
Oryza sativa ssp. indica, MapMan bin assignment (PLAZA 5.0)

Identifier: 1.2.1.3.4
Parent bin: Photosynthesis > calvin cycle > ribulose-1,5-bisphosphat carboxylase/oxygenase (RuBisCo) activity > RuBisCo regulation

Genes assigned to this bin (1):
- OsR498G1119419700.01
